Starch and sucrose metabolism in Blautia intestinalis
Subsystem of 2763028.3 (emmamglass/ProbioticsAndWomensHealth), a genome-scale metabolic model of Blautia intestinalis. It holds 16 reactions and 29 genes.
The model file names no subsystems; reactions are grouped by the subsystem or pathway that their identifiers have in BiGG, VMH, KEGG or MetaCyc, so a group may be only a fragment of its pathway.
Identifiers like rob:CK5_18160 are KEGG genes, often of other species, which seem to stand in for this genome's matching genes.

1. Beta-Fructofuranosidase (rxn30018_c), EC 3.2.1.26
   6-Phosphosucrose + H2O <-> D-glucose-6-phosphate + D-Fructose  (cytosol)
   Genes: rob:CK5_18160

2. Sucrose:Phosphate Alpha-D-Glucosyltransferase (rxn00577_c), EC 2.4.1.7
   Phosphate + Sucrose <-> D-Fructose + Glucose-1-phosphate  (cytosol)
   Genes: blau:DQQ01_06950 or bhan:CGC63_02505

3. 1,4-alpha-D-Glucan:orthophosphate alpha-D-glucosyltransferase (rxn31426_c), EC 2.4.1.1
   Amylose + Glucose-1-phosphate <-> Starch + Phosphate  (cytosol)
   Genes: rob:CK5_22350 or rob:CK5_12630 or rob:CK5_02910 or rob:CK5_34380

4. Ctp:Alpha-D-Glucose-1-Phosphate Cytidylyltransferase (rxn00702_c), EC 2.7.7.33
   CTP + Glucose-1-phosphate <-> CDP-glucose + PPi  (cytosol)
   Genes: rob:CK5_15500

5. Adenosine Diphosphate Glucose Pyrophosphorylase (rxn19776_c), EC 2.7.7.27
   ATP + Glucose-1-phosphate -> ADPglucose + PPi  (cytosol)
   Genes: rob:CK5_02440 or rob:CK5_00820 or rob:CK5_02430 or rob:CK5_00830

6. Cellobiose:Phosphate Alpha-D-Glucosyltransferase (rxn15098_c), EC 2.4.1.20
   Glucose-1-phosphate + beta-D-Glucose -> beta-Cellobiose + Phosphate  (cytosol)
   Genes: rob:CK5_31770

7. R06088 (rxn28256_c), EC 3.2.1.20, 3.2.1.26, 3.2.1.48
   H2O + Sucrose <-> ALPHA-D-GLUCOSE + FRUCTOSE  (cytosol)
   Genes: rob:CK5_18160 or rob:CK5_14100

8. Isomaltose 6-alpha-D-glucanohydrolase (rxn15233_c), EC 3.2.1.10
   Brachiose + H2O <-> beta-D-Glucose + ALPHA-D-GLUCOSE  (cytosol)
   Genes: cbe:Cbei_0735 or rob:CK5_14090 or rob:CK5_14400

9. Cellobiose Glucohydrolase (rxn33580_c), EC 3.2.1.21
   CELB + H2O <-> 2 beta-D-Glucose  (cytosol)
   Genes: rob:CK5_07370 or rob:CK5_11310 or now:GBF35_11770 or rob:CK5_19830 or rob:CK5_19840 or rob:CK5_16390

10. maltose glucohydrolase (rxn32595_c), EC 3.2.1.20
   Maltose + H2O <-> 2 ALPHA-D-GLUCOSE  (cytosol)
   Genes: rob:CK5_14100

11. Maltose-6'-phosphate 6-phosphoglucohydrolase (rxn15075_c), EC 3.2.1.122
   maltose-6-phosphate + H2O <-> ALPHA-D-GLUCOSE + 6-O-phosphonato-alpha-D-glucopyranose  (cytosol)
   Genes: elp:P12B_c3817

12. Alpha,Alpha-Trehalose-6-Phosphate Phosphoglucohydrolase (rxn15073_c), EC 3.2.1.122
   Trehalose 6-phosphate + H2O <-> ALPHA-D-GLUCOSE + 6-O-phosphonato-alpha-D-glucopyranose  (cytosol)
   Genes: elp:P12B_c3817

13. Hexokinase (rxn38344_c), EC 2.7.1.1, 2.7.1.4
   FRUCTOSE + ATP <-> ADP + H+ + 6-O-phosphonato-beta-D-fructofuranose  (cytosol)
   Genes: blab:EYS05_09105 or cthm:CFE_0367 or rob:CK5_23610

14. D-Glucoside glucohydrolase (rxn06403_c), EC 3.2.1.21
   D-Glucoside + H2O <-> D-Glucose + ROH  (cytosol)
   Genes: rob:CK5_07370 or rob:CK5_11310 or now:GBF35_11770 or rob:CK5_19830 or rob:CK5_19840 or rob:CK5_16390

15. Udp-Glucuronate Decarboxylase (rxn32978_c), EC 4.1.1.35
   H+ + UDPglucuronate -> UDP-xylose + CO2  (cytosol)
   Genes: rob:CK5_01620

16. UDP glucuronic epimerase (rxn38824_c), EC 5.1.3.6
   UDPglucuronate <-> UDPgalacturonate  (cytosol)
   Genes: efu:HMPREF0351_11960

Genes: blab:EYS05_09105, cthm:CFE_0367, rob:CK5_23610, rob:CK5_18160, rob:CK5_14100, rob:CK5_22350, rob:CK5_12630, rob:CK5_02910, rob:CK5_34380, rob:CK5_07370, rob:CK5_11310, now:GBF35_11770, rob:CK5_19830, rob:CK5_19840, rob:CK5_16390, blau:DQQ01_06950, bhan:CGC63_02505, rob:CK5_15500, cbe:Cbei_0735, rob:CK5_14090, rob:CK5_14400, rob:CK5_02440, rob:CK5_00820, rob:CK5_02430, rob:CK5_00830, rob:CK5_01620, efu:HMPREF0351_11960, elp:P12B_c3817, rob:CK5_31770